Polymerase switching

Organism: Mus musculus
Source: Reactome R-MMU-69091

Inferred computationally, by protein orthology, from the curated human pathway; names of forms and residue numbers follow that pathway's proteins.

PMID: 1967833, 1670772, 1671046

Part of: Leading Strand Synthesis; Lagging Strand Synthesis

Steps in order:

Step 1. RFC binding displaces Pol Alpha
RNA primer-DNA primer:origin duplex + RFC Heteropentamer => RFC Heteropentamer:RNA primer-DNA primer:origin duplex
Location: nucleoplasm
Where:
  RNA primer-DNA primer:origin duplex = complex of RNA primer:origin duplex:DNA polymerase alpha:primase complex, DNA primer
  RNA primer:origin duplex:DNA polymerase alpha:primase complex = complex of origin of replication, RNA primer, DNA polymerase alpha:primase
  DNA polymerase alpha:primase = complex of PRIM1:PRIM2, POLA2, POLA1
  PRIM1:PRIM2 = complex of PRIM2, PRIM1
  RFC Heteropentamer = complex of RFC3, RFC5, RFC2, RFC4, RFC1
  RFC Heteropentamer:RNA primer-DNA primer:origin duplex = complex of RNA primer-DNA primer:origin duplex, RFC Heteropentamer
PMID: 16525505, 20505337, 10656791, 8954124, 12930902, 23133398, 10656792, 24533124, 10329413, 1671046
Follows, from another pathway: The polymerase component of DNA polymerase alpha:primase synthesizes a 20-nucleotide primer at the origin (in DNA replication initiation)
Followed by: step 2

Step 2. Loading of PCNA - Sliding Clamp Formation
ATP + RFC Heteropentamer:RNA primer-DNA primer:origin duplex + PCNA homotrimer => ADP + RFC Heteropentamer:RNA primer-DNA primer:origin duplex:PCNA homotrimer
Location: nucleoplasm
Where:
  PCNA homotrimer = complex of 3 PCNA
  RFC Heteropentamer:RNA primer-DNA primer:origin duplex:PCNA homotrimer = complex of RFC Heteropentamer:RNA primer-DNA primer:origin duplex, PCNA homotrimer
PMID: 9660172, 2165567
Followed by: step 3

Step 3. RFC dissociates after sliding clamp formation
RFC Heteropentamer:RNA primer-DNA primer:origin duplex:PCNA homotrimer => RNA primer-DNA primer:origin duplex:PCNA + RFC Heteropentamer
Location: nucleoplasm
Where:
  RNA primer-DNA primer:origin duplex:PCNA = complex of RNA primer-DNA primer:origin duplex, PCNA homotrimer
PMID: 9822671
Followed by: step 4

Step 4. Formation of Processive Complex
DNA Polymerase delta tetramer + RNA primer-DNA primer:origin duplex:PCNA => Processive complex
Location: nucleoplasm
Where:
  DNA Polymerase delta tetramer = complex of POLD3, POLD4, POLD1, POLD2
  Processive complex = complex of DNA Polymerase delta tetramer, RNA primer-DNA primer:origin duplex:PCNA
PMID: 9191022, 7713898, 20826785, 1682322, 10751307, 7378348, 1974050, 8104944, 1671046
Leads on, in another pathway, to: Formation of Okazaki fragments (in Processive synthesis on the lagging strand)

Genes (14): Pcna, Pola1, Pola2, Pold1, Pold2, Pold3, Pold4, Prim1, Prim2, Rfc1, Rfc2, Rfc3, Rfc4, Rfc5